Organism: Blastopirellula retiformator. Proteins placed by automatic annotation (unreviewed entries).

Member: lipid IVA 3-deoxy-D-manno-octulosonic acid transferase (EC 2.4.99.12). Genes: waaA (Enr8_09390, A0A5C5VNN0)
  lipid IVA (E. coli) + CMP-3-deoxy-beta-D-manno-octulosonate = alpha-Kdo-(2->6)-lipid IVA (E. coli) + CMP + H(+) [RHEA:28066]

Pathway: LPS core biosynthesis (bacterial outer membrane biogenesis) in Blastopirellula retiformator.
